A KEGG organism pathway
Organism: Shigella dysenteriae 1617 (serotype 1) (Prokaryotes > Bacteria > Enterobacteria > Shigella)
Derived from the reference map by orthology, which does not show that the pathway is active here.

Reactions
- D-Glucose 1-phosphate => dTDP-glucose. dTTP + D-Glucose 1-phosphate <=> Diphosphate + dTDP-glucose (R02328, EC 2.7.7.24). Catalysed by glucose-1-phosphate thymidylyltransferase: Asd1617_02990, Asd1617_05188.
- dTDP-glucose => dTDP-4-oxo-6-deoxy-D-glucose. dTDP-glucose <=> dTDP-4-oxo-6-deoxy-D-glucose + H2O (R06513, EC 4.2.1.46). Catalysed by dTDP-glucose 4,6-dehydratase: Asd1617_02988, Asd1617_05190.

This pathway is Acarbose and validamycin biosynthesis - Shigella dysenteriae 1617 (serotype 1).
KEGG pathway sdz00525
Class: Metabolism > Biosynthesis of other secondary metabolites
